MapMan bin: Cell wall organisation > hemicellulose > arabinogalactan > modification > beta-1,3-galactosidase (GH43)
Species: Oropetium thomaeum
Database: MapMan bin assignment (PLAZA 5.0)
Identifier: 21.2.5.2.1
Parent bin: Cell wall organisation > hemicellulose > arabinogalactan > modification

Genes assigned to this bin (2):
- Ot_Chr3_g12978
- Ot_Chr4_g00414
